Pathway: Sulfur metabolism - Enterococcus avium
KEGG pathway eav00920
Organism: Enterococcus avium (Prokaryotes > Bacteria > Bacilli > Enterococcus)
Genes are placed on KEGG's reference pathway by orthology. The organism may not use every step.
Class: Metabolism > Energy metabolism

Cysteine biosynthesis, serine => cysteine (module M00021, complete in this genome)
(1) L-Serine => O-Acetyl-L-serine. L-Serine + Acetyl-CoA <=> O-Acetyl-L-serine + CoA (R00586, EC 2.3.1.30). Catalysed by serine O-acetyltransferase: cysE (EH197_01300).
(2) O-Acetyl-L-serine + Hydrogen sulfide => L-Cysteine. O-Acetyl-L-serine + Hydrogen sulfide <=> L-Cysteine + Acetate (R00897, EC 2.5.1.47). Catalysed by cysteine synthase: cysK (EH197_03100), cysK (EH197_15975), EH197_23070.

Further reactions
* 3'-Phosphoadenylyl sulfate => Adenylyl sulfate. 3'-Phosphoadenylyl sulfate + H2O <=> Adenylyl sulfate + Orthophosphate (R00508, EC 3.1.3.7). Catalysed by bifunctional oligoribonuclease and PAP phosphatase NrnA: EH197_09715.
* O-Succinyl-L-homoserine + Hydrogen sulfide => Succinate + L-Homocysteine. O-Succinyl-L-homoserine + Hydrogen sulfide <=> L-Homocysteine + Succinate (R01288, EC 2.5.1.48). Catalysed by cystathionine gamma-synthase: EH197_02035.
* Thiosulfate => Sulfite. Thiosulfate + Cyanide ion <=> Sulfite + Thiocyanate (R01931, EC 2.8.1.1). Catalysed by thiosulfate/3-mercaptopyruvate sulfurtransferase: EH197_08650, EH197_22565.
* L-Homoserine => O-Succinyl-L-homoserine. Succinyl-CoA + L-Homoserine <=> CoA + O-Succinyl-L-homoserine (R01777, EC 2.3.1.46). Catalysed by homoserine O-succinyltransferase/O-acetyltransferase: metA (EH197_10870).

Modules complete in this genome
* Cysteine biosynthesis, serine => cysteine (M00021)
